# Lysine biosynthesis - Pseudomonadaceae bacterium T75
KEGG pathway pbau00300
Organism: Pseudomonadaceae bacterium T75 (Prokaryotes > Bacteria > other Gammaproteobacteria > unclassified Pseudomonadaceae)
The steps and any description are KEGG's general ones. This genome's genes are matched to them by orthology.
Class: Metabolism > Amino acid metabolism

[Lysine biosynthesis, succinyl-DAP pathway, aspartate => lysine (module M00016, complete in this genome)]
Step 1: L-Aspartate => 4-Phospho-L-aspartate. ATP + L-Aspartate <=> ADP + 4-Phospho-L-aspartate (R00480, EC 2.7.2.4). Catalysed by aspartate kinase: OS670_06120, OS670_11375.
Step 2: 4-Phospho-L-aspartate => L-Aspartate 4-semialdehyde. L-Aspartate 4-semialdehyde + Orthophosphate + NADP+ <=> 4-Phospho-L-aspartate + NADPH + H+ (R02291, EC 1.2.1.11). Catalysed by aspartate-semialdehyde dehydrogenase: asd (OS670_05385).
Step 3: L-Aspartate 4-semialdehyde => (2S,4S)-4-Hydroxy-2,3,4,5-tetrahydrodipicolinate. L-Aspartate 4-semialdehyde + Pyruvate <=> (2S,4S)-4-Hydroxy-2,3,4,5-tetrahydrodipicolinate + H2O (R10147, EC 4.3.3.7). Catalysed by 4-hydroxy-tetrahydrodipicolinate synthase: dapA (OS670_00185).
Step 4: (2S,4S)-4-Hydroxy-2,3,4,5-tetrahydrodipicolinate => 2,3,4,5-Tetrahydrodipicolinate. 2,3,4,5-Tetrahydrodipicolinate + NAD+ + H2O <=> (2S,4S)-4-Hydroxy-2,3,4,5-tetrahydrodipicolinate + NADH + H+ (R04198, EC 1.17.1.8). Catalysed by 4-hydroxy-tetrahydrodipicolinate reductase: dapB (OS670_17260). Alternatively: 2,3,4,5-Tetrahydrodipicolinate + NADP+ + H2O <=> (2S,4S)-4-Hydroxy-2,3,4,5-tetrahydrodipicolinate + NADPH + H+ (R04199, EC 1.17.1.8). Catalysed by 4-hydroxy-tetrahydrodipicolinate reductase: dapB.
Step 5: 2,3,4,5-Tetrahydrodipicolinate => N-Succinyl-2-L-amino-6-oxoheptanedioate. Succinyl-CoA + 2,3,4,5-Tetrahydrodipicolinate + H2O <=> CoA + N-Succinyl-2-L-amino-6-oxoheptanedioate (R04365, EC 2.3.1.117). Catalysed by 2,3,4,5-tetrahydropyridine-2,6-dicarboxylate N-succinyltransferase: dapD (OS670_20485).
Step 6: N-Succinyl-2-L-amino-6-oxoheptanedioate <=> N-Succinyl-LL-2,6-diaminoheptanedioate. N-Succinyl-LL-2,6-diaminoheptanedioate + 2-Oxoglutarate <=> N-Succinyl-2-L-amino-6-oxoheptanedioate + L-Glutamate (R04475, EC 2.6.1.17). Catalysed by acetylornithine/N-succinyldiaminopimelate aminotransferase: OS670_05035; N-succinyldiaminopimelate aminotransferase: dapC (OS670_20510).
Step 7: N-Succinyl-LL-2,6-diaminoheptanedioate => LL-2,6-Diaminoheptanedioate. N-Succinyl-LL-2,6-diaminoheptanedioate + H2O <=> Succinate + LL-2,6-Diaminoheptanedioate (R02734, EC 3.5.1.18). Catalysed by succinyl-diaminopimelate desuccinylase: dapE (OS670_20460).
Step 8: LL-2,6-Diaminoheptanedioate <=> meso-2,6-Diaminoheptanedioate (R02735, EC 5.1.1.7). Catalysed by diaminopimelate epimerase: dapF (OS670_10160).
Step 9: meso-2,6-Diaminoheptanedioate => L-Lysine. meso-2,6-Diaminoheptanedioate <=> L-Lysine + CO2 (R00451, EC 4.1.1.20). Catalysed by diaminopimelate decarboxylase: lysA (OS670_10155).

[Further reactions]
  2-Oxoadipate <=> L-2-Aminoadipate. L-2-Aminoadipate + 2-Oxoglutarate <=> 2-Oxoadipate + L-Glutamate (R01939, EC 2.6.1.39). Catalysed by 2-aminoadipate transaminase: OS670_04040.
  L-2-Amino-6-oxoheptanedioate <=> meso-2,6-Diaminoheptanedioate. meso-2,6-Diaminoheptanedioate + NADP+ + H2O <=> L-2-Amino-6-oxoheptanedioate + Ammonia + NADPH + H+ (R02755, EC 1.4.1.16). Catalysed by diaminopimelate dehydrogenase: OS670_19685.
  meso-2,6-Diaminoheptanedioate => UDP-N-acetylmuramoyl-L-alanyl-gamma-D-glutamyl-meso-2,6-diaminopimelate. ATP + UDP-N-acetylmuramoyl-L-alanyl-D-glutamate + meso-2,6-Diaminoheptanedioate <=> ADP + Orthophosphate + UDP-N-acetylmuramoyl-L-alanyl-gamma-D-glutamyl-meso-2,6-diaminopimelate (R02788, EC 6.3.2.13). Catalysed by UDP-N-acetylmuramoyl-L-alanyl-D-glutamate--2,6-diaminopimelate ligase: OS670_08465.
  UDP-N-acetylmuramoyl-L-alanyl-gamma-D-glutamyl-meso-2,6-diaminopimelate => UDP-N-acetylmuramoyl-L-alanyl-D-glutamyl-6-carboxy-L-lysyl-D-alanyl-D-alanine. ATP + UDP-N-acetylmuramoyl-L-alanyl-gamma-D-glutamyl-meso-2,6-diaminopimelate + D-Alanyl-D-alanine <=> ADP + Orthophosphate + UDP-N-acetylmuramoyl-L-alanyl-D-glutamyl-6-carboxy-L-lysyl-D-alanyl-D-alanine (R04617, EC 6.3.2.10). Catalysed by UDP-N-acetylmuramoyl-tripeptide--D-alanyl-D-alanine ligase: OS670_08460.
  L-Homoserine <=> L-Aspartate 4-semialdehyde. L-Homoserine + NAD+ <=> L-Aspartate 4-semialdehyde + NADH + H+ (R01773, EC 1.1.1.3). Catalysed by homoserine dehydrogenase: OS670_07770.
  L-Homoserine <=> L-Aspartate 4-semialdehyde. L-Homoserine + NADP+ <=> L-Aspartate 4-semialdehyde + NADPH + H+ (R01775, EC 1.1.1.3). Catalysed by homoserine dehydrogenase: OS670_07770.

[Modules complete in this genome]
  Lysine biosynthesis, DAP dehydrogenase pathway, aspartate => lysine (M00526)
  Lysine biosynthesis, succinyl-DAP pathway, aspartate => lysine (M00016)
